A KEGG organism pathway
Organism: Lactococcus protaetiae (Prokaryotes > Bacteria > Bacilli > Lactococcus)
Derived from the reference map by orthology, which does not show that the pathway is active here.

Reactions:
- Phosphatidate => CDP-diacylglycerol. CTP + Phosphatidate <=> Diphosphate + CDP-diacylglycerol (R01799, EC 2.7.7.41). Catalysed by phosphatidate cytidylyltransferase: FLP15_01280.
- 1,2-Diacyl-sn-glycerol => Phosphatidate. ATP + 1,2-Diacyl-sn-glycerol <=> ADP + Phosphatidate (R02240, EC 2.7.1.107). Catalysed by diacylglycerol kinase (ATP): FLP15_05005.
- sn-Glycero-3-phosphocholine => sn-Glycerol 3-phosphate + Choline. sn-Glycero-3-phosphocholine + H2O <=> Choline + sn-Glycerol 3-phosphate (R01030, EC 3.1.4.46). Catalysed by glycerophosphoryl diester phosphodiesterase: FLP15_02720.
- sn-Glycerol 3-phosphate <=> Glycerone phosphate. sn-Glycerol 3-phosphate + NAD+ <=> Glycerone phosphate + NADH + H+ (R00842, EC 1.1.1.94). Catalysed by glycerol-3-phosphate dehydrogenase (NAD(P)+): FLP15_08160.
- 1-Acyl-sn-glycerol 3-phosphate => Phosphatidate. Phosphatidate + CoA <=> 1-Acyl-sn-glycerol 3-phosphate + Acyl-CoA (R02241, EC 2.3.1.51). Catalysed by 1-acyl-sn-glycerol-3-phosphate acyltransferase: FLP15_03230.
- sn-Glycerol 3-phosphate <=> Glycerone phosphate. sn-Glycerol 3-phosphate + NADP+ <=> Glycerone phosphate + NADPH + H+ (R00844, EC 1.1.1.94). Catalysed by glycerol-3-phosphate dehydrogenase (NAD(P)+): FLP15_08160.
- sn-Glycerol 3-phosphate => 1-Acyl-sn-glycerol 3-phosphate. Acyl phosphate + sn-Glycerol 3-phosphate <=> 1-Acyl-sn-glycerol 3-phosphate + Orthophosphate (R12241, EC 2.3.1.275). Catalysed by acyl phosphate:glycerol-3-phosphate acyltransferase: plsY (FLP15_09585).
- sn-Glycero-3-phosphoethanolamine => Ethanolamine + sn-Glycerol 3-phosphate. sn-Glycero-3-phosphoethanolamine + H2O <=> Ethanolamine + sn-Glycerol 3-phosphate (R01470, EC 3.1.4.46). Catalysed by glycerophosphoryl diester phosphodiesterase: FLP15_02720.
- Phosphatidylglycerophosphate => Phosphatidylglycerol. Phosphatidylglycerophosphate + H2O <=> Phosphatidylglycerol + Orthophosphate (R02029, EC 3.1.3.27). Catalysed by phosphatidylglycerophosphatase: FLP15_02160.
- Phosphatidylglycerol => Cardiolipin. 2 Phosphatidylglycerol <=> Cardiolipin + Glycerol (R07390, EC 2.7.8.-). Catalysed by cardiolipin synthase A/B: cls (FLP15_09830).

Other genes on the map:
- FLP15_04090: lysophospholipase [K01048; EC 3.1.1.5]

Name of this pathway: Glycerophospholipid metabolism - Lactococcus protaetiae
KEGG pathway lack00564
Class: Metabolism > Lipid metabolism
